Ribosome 50S subunit in Cnuibacter physcomitrellae XAT

Genome GCF_002096055.1 (Actinomycetota); 33 of 33 orthologous groups present.

- RplA, Ribosomal protein L1 (COG0081): B5808_RS14050 (WP_085020355.1, 229 aa)
- RplB, Ribosomal protein L2 (COG0090): B5808_RS04700 (WP_085018738.1, 279 aa)
- RplC, Ribosomal protein L3 (COG0087): B5808_RS04685 (WP_085018735.1, 219 aa)
- RplD, Ribosomal protein L4 (COG0088): B5808_RS04690 (WP_085018736.1, 217 aa)
- RplE, Ribosomal protein L5 (COG0094): B5808_RS04745 (WP_085018747.1, 193 aa)
- RplF, Ribosomal protein L6P/L9E (COG0097): B5808_RS04755 (WP_085018749.1, 178 aa)
- RplI, Ribosomal protein L9 (COG0359): B5808_RS18935 (WP_085021207.1, 150 aa)
- RplJ, Ribosomal protein L10 (COG0244): B5808_RS14005 (WP_085020348.1, 171 aa)
- RplK, Ribosomal protein L11 (COG0080): B5808_RS14055 (WP_085020356.1, 143 aa)
- RplL, Ribosomal protein L7/L12 (COG0222): B5808_RS14000 (WP_085020347.1, 129 aa)
- RplM, Ribosomal protein L13 (COG0102): B5808_RS04875 (WP_085018769.1, 148 aa)
- RplN, Ribosomal protein L14 (COG0093): B5808_RS04735 (WP_085018745.1, 122 aa)
- RplO, Ribosomal protein L15 (COG0200): B5808_RS04775 (WP_085018753.1, 188 aa)
- RplP, Ribosomal protein L16/L10AE (COG0197): B5808_RS04720 (WP_085018742.1, 139 aa)
- RplQ, Ribosomal protein L17 (COG0203): B5808_RS04865 (WP_085018768.1, 193 aa)
- RplR, Ribosomal protein L18 (COG0256): B5808_RS04760 (WP_085018750.1, 119 aa)
- RplS, Ribosomal protein L19 (COG0335): B5808_RS06075 (WP_085018972.1, 115 aa)
- RplT, Ribosomal protein L20 (COG0292): B5808_RS06895 (WP_085019108.1, 128 aa)
- RplU, Ribosomal protein L21 (COG0261): B5808_RS07735 (WP_085019245.1, 102 aa)
- RplV, Ribosomal protein L22 (COG0091): B5808_RS04710 (WP_085018740.1, 131 aa)
- RplW, Ribosomal protein L23 (COG0089): B5808_RS04695 (WP_085018737.1, 101 aa)
- RplX, Ribosomal protein L24 (COG0198): B5808_RS04740 (WP_085018746.1, 119 aa)
- RplY, Ribosomal protein L25 (general stress protein Ctc) (COG1825): B5808_RS11630 (WP_085019939.1, 210 aa)
- RpmA, Ribosomal protein L27 (COG0211): B5808_RS07740 (WP_085019246.1, 85 aa)
- RpmB, Ribosomal protein L28 (COG0227): B5808_RS18820 (WP_066522785.1, 78 aa)
- RpmC, Ribosomal protein L29 (COG0255): B5808_RS04725 (WP_085018743.1, 114 aa)
- RpmD, Ribosomal protein L30/L7E (COG1841): B5808_RS04770 (WP_085018752.1, 61 aa)
- RpmE, Ribosomal protein L31 (COG0254): B5808_RS08955 (WP_085019469.1, 83 aa)
- RpmF, Ribosomal protein L32 (COG0333): B5808_RS11885 (WP_085019985.1, 67 aa)
- RpmG, Ribosomal protein L33 (COG0267): B5808_RS18815 (WP_085021186.1, 55 aa)
- RpmH, Ribosomal protein L34 (COG0230): B5808_RS19045 (WP_085021227.1, 45 aa)
- RpmI, Ribosomal protein L35 (COG0291): B5808_RS06890 (WP_085019107.1, 64 aa)
- RpmJ, Ribosomal protein L36 (COG0257): B5808_RS04845 (WP_085018765.1, 38 aa)
